Protein translocation > chloroplast > inner envelope TIC translocation system > AAA-ATPase motor complex > malate dehydrogenase component
Chenopodium quinoa, MapMan bin assignment (PLAZA 5.0)

Identifier: 23.1.3.4.3
Parent bin: Protein translocation > chloroplast > inner envelope TIC translocation system > AAA-ATPase motor complex

Genes assigned to this bin (4):
- LOC110689818 (malate dehydrogenase, chloroplastic-like)
- LOC110700602 (malate dehydrogenase, chloroplastic-like)
- LOC110726448 (malate dehydrogenase, chloroplastic-like)
- LOC110728589 (malate dehydrogenase, chloroplastic-like)
